Organism: Oryza sativa Japonica Group

Receptors in cell-cell communication lists:
- C7J409: listed by PlantPhoneDB; from orthologs
- Os01g0364100: listed by PlantPhoneDB; from orthologs
- Os02g0111600: listed by PlantPhoneDB; from orthologs
- Os02g0807800: listed by PlantPhoneDB; from orthologs
- Os03g0225700: listed by PlantPhoneDB; from orthologs
- Os06g0170100: listed by PlantPhoneDB; from orthologs
- Os06g0705200: listed by PlantPhoneDB; from orthologs
- Os09g0561600: listed by PlantPhoneDB; from orthologs
- Os09g0562600: listed by PlantPhoneDB; from orthologs
- Q0DJ78: listed by PlantPhoneDB; from orthologs
- Q0J111: listed by PlantPhoneDB; from orthologs
- Q0J4N7: listed by PlantPhoneDB; from orthologs
- Q0J9H6: listed by PlantPhoneDB; from orthologs
- Q5VSC1: listed by PlantPhoneDB; from orthologs
- Q5W6V9: listed by PlantPhoneDB; from orthologs
- Q5Z8A9: listed by PlantPhoneDB; from orthologs
- Q5Z8U0: listed by PlantPhoneDB; from orthologs
- Q653C0: listed by PlantPhoneDB; from orthologs
- Q653D0: listed by PlantPhoneDB; from orthologs
- Q653D1: listed by PlantPhoneDB; from orthologs
- Q6K1S9: listed by PlantPhoneDB; from orthologs
- Q6K4J3: listed by PlantPhoneDB; from orthologs
- Q6Z8Y6: listed by PlantPhoneDB; from orthologs
- Q6ZK05: listed by PlantPhoneDB; from orthologs
- Q6ZK06: listed by PlantPhoneDB; from orthologs
- Q7XKV8: listed by PlantPhoneDB; from orthologs
- Q7XMP2: listed by PlantPhoneDB; from orthologs
- Q84SY9: listed by PlantPhoneDB; from orthologs

Ligand: C7J9G0